AGORA2 Staphylococcus aureus ST228 18412: Urea cycle
Organism: Staphylococcus aureus ST228 18412
6 reactions and 8 genes.

reaction | equation | compartment | EC | gene rule | PMID
ACGS: N-acetylglutamate synthase | Acetyl-CoA + L-glutamate => N-acetyl-L-glutamate(2-) + CoA + H+ | cytosol | 2.3.1.1 | 1075082.3.151_19_1.peg or 1075082.3.151_19_1.peg | -
ACODAr: Acetylornithine deacetylase, reversible | N(2)-acetyl-L-ornithine + H2O <=> Acetate + Ornithine | cytosol | 3.5.1.14, 3.5.1.16 | 1075082.3.153.peg or 1075082.3.820.peg | -
OCBT: ornithine carbamoyltransferase | Carbamoyl phosphate + Ornithine <=> L-citrulline + H+ + phosphate | cytosol | 2.1.3.3 | 1075082.3.1030_21.peg or 1075082.3.2475_21.peg or 1075082.3.2476_21.peg | -
AGPR: N-acetyl-g-glutamyl-phosphate reductase | 2-acetamido-5-oxopentanoate + NADP+ + phosphate <=> N-acetyl-L-gamma-glutamyl phosphate(3-) + H+ + NADPH | cytosol | 1.2.1.38 | 1075082.3.150.peg | -
ARGN: Arginase | L-arginine + H2O => Ornithine + Urea | cytosol | 3.5.3.1 | Staphylococcus_aureus_ST228_18412__.RAST.CDS.2014 | -
SPMS: Spermidine Synthase | S-Adenosylmethioninamine + Putrescine => 5-Methylthioadenosine + H+ + Spermidine | cytosol | 2.5.1.16 | - | -

Genes: 1075082.3.151_19_1.peg, 1075082.3.153.peg, 1075082.3.820.peg, 1075082.3.150.peg, Staphylococcus_aureus_ST228_18412__.RAST.CDS.2014, 1075082.3.1030_21.peg, 1075082.3.2475_21.peg, 1075082.3.2476_21.peg